(R)-pantothenate biosynthesis in Caballeronia glathei

Class: Cofactor biosynthesis. Proteins placed by automatic annotation (unreviewed entries).

Sub-pathway: (R)-pantoate from 3-methyl-2-oxobutanoate
Step 1 of 2: 3-methyl-2-oxobutanoate hydroxymethyltransferase (EC 2.1.2.11). Genes: panB (BG61_00500, A0A069Q4L2)
  (6R)-5,10-methylene-5,6,7,8-tetrahydrofolate + 3-methyl-2-oxobutanoate + H2O = 2-dehydropantoate + (6S)-5,6,7,8-tetrahydrofolate [RHEA:11824]
Step 2 of 2: 2-dehydropantoate 2-reductase (EC 1.1.1.169). Genes: BG61_36525 (A0A069PEH1), BG61_36940 (A0A069PG96), BG61_20295 (A0A069PKK7), BG61_06270 (A0A069PPY2), BG61_19415 (A0A069PUN0), BG61_13945 (A0A069PX91)
  (R)-pantoate + NADP(+) = 2-dehydropantoate + NADPH + H(+) [RHEA:16233]

Sub-pathway: beta-alanine from L-aspartate
Step 1 of 1: aspartate 1-decarboxylase (EC 4.1.1.11). Genes: panD (BG61_11955, A0A069Q3Q1)
  L-aspartate + H(+) = beta-alanine + CO2 [RHEA:19497]

Sub-pathway: (R)-pantothenate from (R)-pantoate and beta-alanine
Step 1 of 1: pantoate--beta-alanine ligase (AMP-forming) (EC 6.3.2.1). Genes: panC (BG61_11960, A0A069PVF0)
  (R)-pantoate + beta-alanine + ATP = (R)-pantothenate + AMP + diphosphate + H(+) [RHEA:10912]
